Organism: Populus trichocarpa
Source: PlantGSEA

Genes (1):
Potri.004G082900

Gene list: KEGG_NICASTRIN
nicastrin
